Aeromonas_bestiarum_S24_bc24_testmultiplegenomes (TheMEMOLab/SalmonMicrobialGenomeAtlas_SMGA): Starch and sucrose metabolism
Organism: Aeromonas bestiarum
16 reactions and 8 genes.

1. 2-Deoxy-D-glucose 6-phosphate phosphohydrolase, EC 3.1.3.68
   2-Deoxy-D-glucose 6-phosphate + H2O ⇌ 2-deoxy-D-glucose + H+ + phosphate  (cytosol)
   Genes: Aeromonas_bestiarum_S24_bc24__testmultiplegenomes.RAST.CDS.3021

2. 1,4-beta-D-Glucan glucohydrolase, EC 3.2.1.21, 3.2.1.74
   cellobiose + H2O → 2 D-glucose  (cytosol)
   Genes: Aeromonas_bestiarum_S24_bc24__testmultiplegenomes.RAST.CDS.2373

3. Maltose phosphorylase
   Maltose + phosphate ⇌ beta D-Glucose 1-phosphate + D-glucose  (cytosol)
   Genes: Aeromonas_bestiarum_S24_bc24__testmultiplegenomes.RAST.CDS.2705

4. trehalose-6-phosphate hydrolase, EC 3.2.1.122, 3.2.1.93
   H2O + alpha,alpha-Trehalose 6-phosphate → D-Glucose 6-phosphate + D-glucose  (cytosol)
   Genes: Aeromonas_bestiarum_S24_bc24__testmultiplegenomes.RAST.CDS.1826 or Aeromonas_bestiarum_S24_bc24__testmultiplegenomes.RAST.CDS.1163

5. Amylomaltase (maltotriose), EC 2.4.1.25
   Maltose + maltotriose → D-glucose + Maltotetraose  (cytosol)
   Genes: Aeromonas_bestiarum_S24_bc24__testmultiplegenomes.RAST.CDS.1351

6. Amylomaltase (maltotetraose), EC 2.4.1.25
   Maltose + Maltotetraose → D-glucose + maltopentaose  (cytosol)
   Genes: Aeromonas_bestiarum_S24_bc24__testmultiplegenomes.RAST.CDS.1351

7. Amylomaltase (maltopentaose), EC 2.4.1.25
   Maltose + maltopentaose → D-glucose + Maltohexaose  (cytosol)
   Genes: Aeromonas_bestiarum_S24_bc24__testmultiplegenomes.RAST.CDS.1351

8. Amylomaltase (maltohexaose), EC 2.4.1.25
   Maltose + Maltohexaose → D-glucose + maltoheptaose  (cytosol)
   Genes: Aeromonas_bestiarum_S24_bc24__testmultiplegenomes.RAST.CDS.1351

9. Maltodextrin glucosidase (maltohexaose), EC 3.2.1.20
   H2O + Maltohexaose → D-glucose + maltopentaose  (cytosol)
   Genes: Aeromonas_bestiarum_S24_bc24__testmultiplegenomes.RAST.CDS.793

10. Maltodextrin glucosidase (maltopentaose), EC 3.2.1.20, 3.2.1.74
   H2O + maltopentaose → D-glucose + Maltotetraose  (cytosol)
   Genes: Aeromonas_bestiarum_S24_bc24__testmultiplegenomes.RAST.CDS.793

11. Maltodextrin phosphorylase (maltopentaose), EC 2.4.1.1
   maltopentaose + phosphate ⇌ D-Glucose 1-phosphate + Maltotetraose  (cytosol)
   Genes: Aeromonas_bestiarum_S24_bc24__testmultiplegenomes.RAST.CDS.2705

12. Maltodextrin phosphorylase (maltohexaose), EC 2.4.1.1
   Maltohexaose + phosphate ⇌ D-Glucose 1-phosphate + maltopentaose  (cytosol)
   Genes: Aeromonas_bestiarum_S24_bc24__testmultiplegenomes.RAST.CDS.2705

13. maltodextrin phosphorylase
   Maltotetraose + phosphate → D-Glucose 1-phosphate + maltotriose  (cytosol)
   Genes: Aeromonas_bestiarum_S24_bc24__testmultiplegenomes.RAST.CDS.2705

14. Maltodextrin Glucosidase (Maltotriose), EC 3.2.1.20
   H2O + maltotriose → D-glucose + Maltose  (cytosol)
   Genes: Aeromonas_bestiarum_S24_bc24__testmultiplegenomes.RAST.CDS.793

15. Alpha-Glucosidase, EC 3.2.1.20
   H2O + Maltose → 2 D-glucose  (cytosol)
   Genes: Aeromonas_bestiarum_S24_bc24__testmultiplegenomes.RAST.CDS.793

16. maltose O-acetyltransferase, EC 2.3.1.79
   Acetyl-CoA + Maltose ⇌ Acetyl-maltose + CoA  (cytosol)
   Genes: Aeromonas_bestiarum_S24_bc24__testmultiplegenomes.RAST.CDS.71

Genes: Aeromonas_bestiarum_S24_bc24__testmultiplegenomes.RAST.CDS.3021, Aeromonas_bestiarum_S24_bc24__testmultiplegenomes.RAST.CDS.1351, Aeromonas_bestiarum_S24_bc24__testmultiplegenomes.RAST.CDS.2373, Aeromonas_bestiarum_S24_bc24__testmultiplegenomes.RAST.CDS.793, Aeromonas_bestiarum_S24_bc24__testmultiplegenomes.RAST.CDS.71, Aeromonas_bestiarum_S24_bc24__testmultiplegenomes.RAST.CDS.2705, Aeromonas_bestiarum_S24_bc24__testmultiplegenomes.RAST.CDS.1826, Aeromonas_bestiarum_S24_bc24__testmultiplegenomes.RAST.CDS.1163